Menaquinone biosynthesis in Hydrotalea sandarakina

Class: Quinol/quinone metabolism. Proteins placed by automatic annotation (unreviewed entries).

Sub-pathway: menaquinol from 1,4-dihydroxy-2-naphthoate
Step 2 of 2: demethylmenaquinone methyltransferase (EC 2.1.1.163). Genes: menG (LX80_01677, A0A2W7S4J3)
  a 2-demethylmenaquinol + S-adenosyl-L-methionine = a menaquinol + S-adenosyl-L-homocysteine + H(+) [RHEA:42640]

Not placed at a step:
Member: futalosine hydrolase (EC 3.2.2.26). Genes: mqnB (LX80_00753, A0A2W7SC44)
  futalosine + H2O = dehypoxanthine futalosine + hypoxanthine [RHEA:25904]
Member: aminodeoxyfutalosine synthase (EC 2.5.1.120). Genes: mqnE (LX80_00171, A0A2W7RYU4)
  3-[(1-carboxyvinyl)-oxy]benzoate + S-adenosyl-L-methionine + H2O = 6-amino-6-deoxyfutalosine + hydrogencarbonate + L-methionine + H(+) [RHEA:33075]
Member: 5,8-dihydroxy-2-naphthoate synthase (EC 4.1.99.29). Genes: mqnD (LX80_00752, A0A2W7S0S2)
  cyclic dehypoxanthinylfutalosinate = 1,4-dihydroxy-6-naphthoate + dihydroxyacetone [RHEA:33087]
Member: chorismate dehydratase (EC 4.2.1.151). Genes: mqnA (LX80_00401, A0A2W7SG71)
  chorismate = 3-[(1-carboxyvinyl)-oxy]benzoate + H2O [RHEA:40051]
